AGORA2 Campylobacter hyointestinalis subsp hyointestinalis LMG 9260: Arginine and proline metabolism
Organism: Campylobacter hyointestinalis subsp hyointestinalis LMG 9260
23 reactions and 19 genes.

- 1-Pyrroline-4-hydroxy-2-carboxylate + H2O + H+ <=> 2,5-Dioxopentanoate + Ammonium in the cytosol. 1-Pyrroline-4-hydroxy-2-carboxylate aminohydrolase (decyclizing) (EC 3.5.4.22), encoded by g.240203.CDS.387.
- 5-Deoxyadenosine + H2O => 5-deoxyribose + Adenine in the cytosol. 5-deoxyadenosine nuclosidase, no gene assigned.
- N(2)-acetyl-L-ornithine + Carbamoyl phosphate => N-Acetyl-L-citrulline + phosphate in the cytosol. N-acetylornithine carbamoyltransferase (EC 2.1.3.9), encoded by g.240203.CDS.1772.
- N(2)-acetyl-L-ornithine + 2-Oxoglutarate <=> 2-acetamido-5-oxopentanoate + L-glutamate in the cytosol. acetylornithine transaminase (EC 2.6.1.11), encoded by g.240203.CDS.1530 or g.240203.CDS.1561.
- ATP + L-glutamate => ADP + L-Glutamate 5-phosphate in the cytosol. glutamate 5-kinase (EC 2.7.2.11), encoded by g.240203.CDS.495.
- L-Glutamate 5-phosphate + H+ + NADPH <=> L-Glutamate 5-semialdehyde + NADP+ + phosphate in the cytosol. Glutamate-5-semialdehyde dehydrogenase, reversible (EC 1.2.1.41), encoded by g.240203.CDS.168 or g.240203.CDS.983.
- N(2)-acetyl-L-ornithine + L-glutamate <=> N-acetyl-L-glutamate(2-) + Ornithine in the cytosol. ornithine transacetylase (EC 2.3.1.35), encoded by g.240203.CDS.1007.
- N-acetyl-L-glutamate(2-) + ATP => N-acetyl-L-gamma-glutamyl phosphate(3-) + ADP in the cytosol. acetylglutamate kinase (EC 2.7.2.8), encoded by g.240203.CDS.1783 or g.240203.CDS.1783.
- Ornithine + Succinate => H2O + N2-Succinyl-L-ornithine in the cytosol. putative succinylornthine synthesis (hypothetical reaction), no gene assigned.
- Ornithine => Ammonium + L-proline in the cytosol. ornithine cyclodeaminase (EC 4.3.1.12), encoded by g.240203.CDS.1414.
- NADP+ + L-proline <=> 1-Pyrroline-5-carboxylate + 2 H+ + NADPH in the cytosol. L-ProlineNADP+ 5-oxidoreductase (EC 1.5.1.2), encoded by g.240203.CDS.700.
- NAD+ + L-proline => 1-Pyrroline-5-carboxylate + 2 H+ + NADH in the cytosol. L-ProlineNAD+ 5-Oxidoreductase (EC 1.5.1.2, 1.5.99.8), encoded by g.240203.CDS.700.
- 4-Guanidinobutanamide + H2O => 4-Guanidinobutanoate + Ammonium in the cytosol. amidase (EC 3.5.1.4), encoded by g.240203.CDS.333 or g.240203.CDS.1291.
- H2O + 2-Phenylacetamide => Ammonium + phenylacetate in the cytosol. amidase (EC 3.5.1.4), encoded by g.240203.CDS.1291 or g.240203.CDS.333.
- Acetamide + H2O => Acetate + Ammonium in the cytosol. amidase (EC 3.5.1.4), encoded by g.240203.CDS.333 or g.240203.CDS.1291.
- Acrylamide + H2O => acrylate + Ammonium in the cytosol. amidase (EC 3.5.1.4), encoded by g.240203.CDS.333 or g.240203.CDS.1291.
- L-arginine + H+ => agmatinium(2+) + CO2 in the cytosol. arginine decarboxylase (EC 4.1.1.19), encoded by g.240203.CDS.744.
- agmatinium(2+) + H2O => N-Carbamoylputrescine + Ammonium in the cytosol. Agmantine deiminase (EC 3.5.3.12), encoded by g.240203.CDS.161.
- H2O + 2 H+ + N-Carbamoylputrescine => CO2 + Ammonium + Putrescine in the cytosol. N-Carbamoylputrescine amidase (EC 3.5.1.53), encoded by g.240203.CDS.333 or g.240203.CDS.451.
- 2-Oxoglutarate + erythro-4-hydroxy-L-glutamate(1-) => 4-hydroxy-2-oxoglutarate(2-) + L-glutamate in the cytosol. L-Erythro-4-Hydroxyglutamate:2-Oxoglutarate Aminotransferase (EC 2.6.1.1), encoded by g.240203.CDS.530 or g.240203.CDS.513.
- gamma-glutamyl-gamma-butyraldehyde + H2O + NADP+ <=> gamma-glutamyl-gamma aminobutyric acid + 2 H+ + NADPH in the cytosol. gamma-glutamyl-gamma aminobutyric acid dehydrogenase (EC 1.2.1.-), encoded by g.240203.CDS.425.
- gamma-glutamyl-gamma-butyraldehyde + H2O + NAD+ <=> gamma-glutamyl-gamma aminobutyric acid + 2 H+ + NADH in the cytosol. Gamma-glutamyl-gamma aminobutyric acid dehydrogenase, NAD (EC 1.2.1.-), encoded by g.240203.CDS.425.
- H2O + N-succinyl-L-citrulline => L-citrulline + H+ + Succinate in the cytosol. N-succinyl-L-citrulline desuccinylase (spontaneous), no gene assigned.

Genes: g.240203.CDS.387, g.240203.CDS.1783, g.240203.CDS.1772, g.240203.CDS.1530, g.240203.CDS.1561, g.240203.CDS.161, g.240203.CDS.333, g.240203.CDS.1291, g.240203.CDS.744, g.240203.CDS.530, g.240203.CDS.513, g.240203.CDS.168, g.240203.CDS.983, g.240203.CDS.425, g.240203.CDS.495, g.240203.CDS.451, g.240203.CDS.1414, g.240203.CDS.1007, g.240203.CDS.700